Organism: Umezawaea tangerina. Proteins placed by automatic annotation (unreviewed entries).

Sub-pathway: L-kynurenine from L-tryptophan
Step 1 of 2: tryptophan 2,3-dioxygenase (EC 1.13.11.11). Genes: kynA (CLV43_102328, A0A2T0TGL4), kynA (CLV43_101469, A0A2T0TL05)
  L-tryptophan + O2 = N-formyl-L-kynurenine [RHEA:24536]

Pathway: L-tryptophan degradation via kynurenine pathway (amino-acid degradation) in Umezawaea tangerina.
